(R)-mevalonate biosynthesis in Actinia tenebrosa

Class: Metabolic intermediate biosynthesis. Proteins placed by automatic annotation (unreviewed entries).

Sub-pathway: (R)-mevalonate from acetyl-CoA
Step 2 of 3: hydroxymethylglutaryl-CoA synthase (EC 2.3.3.10). Genes: LOC116288857 (A0A6P8H8L2)
  acetoacetyl-CoA + acetyl-CoA + H2O = (3S)-3-hydroxy-3-methylglutaryl-CoA + CoA + H(+) [RHEA:10188]
Step 3 of 3: hydroxymethylglutaryl-CoA reductase (NADPH) (EC 1.1.1.34). Genes: LOC116294624 (A0A6P8HRB5)
  (R)-mevalonate + 2 NADP(+) + CoA = (3S)-3-hydroxy-3-methylglutaryl-CoA + 2 NADPH + 2 H(+) [RHEA:15989]
